CDP-diacylglycerol biosynthesis in Tepidimonas fonticaldi

Class: Phospholipid metabolism. Proteins placed by automatic annotation (unreviewed entries).

Sub-pathway: CDP-diacylglycerol from sn-glycerol 3-phosphate
Step 3 of 3: phosphatidate cytidylyltransferase (EC 2.7.7.41). Genes: A9O67_11005 (A0A1A6DYN3)
  a 1,2-diacyl-sn-glycero-3-phosphate + CTP + H(+) = a CDP-1,2-diacyl-sn-glycerol + diphosphate [RHEA:16229]
